Lyases: aTP-independent chelatases (EC 4.98) in the metabolic network rhea_THEAC of Thermoplasma acidophilum (strain ATCC 25905 / DSM 1728 / JCM 9062 / NBRC 15155 / AMRC-C165)

- protoporphyrin ferrochelatase: protoporphyrin IX + Fe(2+) <=> heme b + 2 H(+) [generic compartment 1]. Genes: Ta0311. EC 4.98.1.1
